One subsystem of AGORA2 Coprococcus comes ERR1022476, a genome-scale metabolic model of Coprococcus comes ERR1022476, version 2.01: 18 reactions and 6 genes.

reaction | equation | compartment | EC | gene rule | PMID
Hydrolysis of L-alanyl-L-aspartate | L-alanyl-L-aspartate + H2O ⇌ L-alanine + L-aspartate | cytosol | 3.4.11.23 | (ERR1022476.contigs.RAST.CDS.185 or ERR1022476.contigs.RAST.CDS.2185) or (ERR1022476.contigs.RAST.CDS.3302 or ERR1022476.contigs.RAST.CDS.634 or ERR1022476.contigs.RAST.CDS.2937) or ERR1022476.contigs.RAST.CDS.791 | -
Hydrolysis of L-alanyl-L-glutamine | L-alanyl-L-glutamine + H2O ⇌ L-alanine + L-glutamine | cytosol | 3.4.11.23 | (ERR1022476.contigs.RAST.CDS.185 or ERR1022476.contigs.RAST.CDS.2185) or (ERR1022476.contigs.RAST.CDS.2937 or ERR1022476.contigs.RAST.CDS.634 or ERR1022476.contigs.RAST.CDS.3302) or ERR1022476.contigs.RAST.CDS.791 | -
Hydrolysis of L-alanyl-L-glutamate | L-alanyl-L-glutamate + H2O ⇌ L-alanine + L-glutamate | cytosol | 3.4.11.23 | (ERR1022476.contigs.RAST.CDS.2185 or ERR1022476.contigs.RAST.CDS.185) or (ERR1022476.contigs.RAST.CDS.3302 or ERR1022476.contigs.RAST.CDS.2937 or ERR1022476.contigs.RAST.CDS.634) or ERR1022476.contigs.RAST.CDS.791 | -
Hydrolysis of L-alanylglycine | L-alanylglycine + H2O ⇌ L-alanine + Glycine | cytosol | 3.4.11.23 | (ERR1022476.contigs.RAST.CDS.185 or ERR1022476.contigs.RAST.CDS.2185) or (ERR1022476.contigs.RAST.CDS.2937 or ERR1022476.contigs.RAST.CDS.634 or ERR1022476.contigs.RAST.CDS.3302) or ERR1022476.contigs.RAST.CDS.791 | -
Hydrolysis of L-alanyl-L-histidine | L-alanyl-L-histidine + H2O ⇌ L-alanine + L-histidine | cytosol | 3.4.11.23 | (ERR1022476.contigs.RAST.CDS.185 or ERR1022476.contigs.RAST.CDS.2185) or (ERR1022476.contigs.RAST.CDS.3302 or ERR1022476.contigs.RAST.CDS.2937 or ERR1022476.contigs.RAST.CDS.634) or ERR1022476.contigs.RAST.CDS.791 | -
Hydrolysis of L-alanyl-L-leucine | L-alanyl-L-leucine + H2O ⇌ L-alanine + L-leucine | cytosol | 3.4.11.23 | (ERR1022476.contigs.RAST.CDS.2185 or ERR1022476.contigs.RAST.CDS.185) or (ERR1022476.contigs.RAST.CDS.2937 or ERR1022476.contigs.RAST.CDS.634 or ERR1022476.contigs.RAST.CDS.3302) or ERR1022476.contigs.RAST.CDS.791 | -
Hydrolysis of L-alanyl-L-threonine | L-alanyl-L-threonine + H2O ⇌ L-alanine + L-threonine | cytosol | 3.4.11.23 | (ERR1022476.contigs.RAST.CDS.185 or ERR1022476.contigs.RAST.CDS.2185) or (ERR1022476.contigs.RAST.CDS.3302 or ERR1022476.contigs.RAST.CDS.634 or ERR1022476.contigs.RAST.CDS.2937) or ERR1022476.contigs.RAST.CDS.791 | -
Hydrolysis of L-methionyl-L-alanine | H2O + L-methionyl-L-alanine ⇌ L-alanine + L-methionine | cytosol | 3.4.11.23 | (ERR1022476.contigs.RAST.CDS.2185 or ERR1022476.contigs.RAST.CDS.185) or (ERR1022476.contigs.RAST.CDS.2937 or ERR1022476.contigs.RAST.CDS.634 or ERR1022476.contigs.RAST.CDS.3302) or ERR1022476.contigs.RAST.CDS.791 | -
Hydrolysis of Glycyl-L-methionine | Glycyl-L-methionine + H2O ⇌ Glycine + L-methionine | cytosol | 3.4.11.23 | (ERR1022476.contigs.RAST.CDS.185 or ERR1022476.contigs.RAST.CDS.2185) or (ERR1022476.contigs.RAST.CDS.2937 or ERR1022476.contigs.RAST.CDS.634 or ERR1022476.contigs.RAST.CDS.3302) or ERR1022476.contigs.RAST.CDS.791 | -
Hydrolysis of Glycyl-L-asparagine | Glycyl-L-asparagine + H2O ⇌ L-asparagine + Glycine | cytosol | 3.4.11.23 | (ERR1022476.contigs.RAST.CDS.2185 or ERR1022476.contigs.RAST.CDS.185) or (ERR1022476.contigs.RAST.CDS.3302 or ERR1022476.contigs.RAST.CDS.634 or ERR1022476.contigs.RAST.CDS.2937) or ERR1022476.contigs.RAST.CDS.791 | -
Hydrolysis of Glycyl-L-aspartate | Glycyl-L-aspartate + H2O ⇌ L-aspartate + Glycine | cytosol | 3.4.11.23 | (ERR1022476.contigs.RAST.CDS.185 or ERR1022476.contigs.RAST.CDS.2185) or (ERR1022476.contigs.RAST.CDS.2937 or ERR1022476.contigs.RAST.CDS.634 or ERR1022476.contigs.RAST.CDS.3302) or ERR1022476.contigs.RAST.CDS.791 | -
Hydrolysis of Glycyl-L-glutamine | Glycyl-L-glutamine + H2O ⇌ L-glutamine + Glycine | cytosol | 3.4.11.23 | (ERR1022476.contigs.RAST.CDS.185 or ERR1022476.contigs.RAST.CDS.2185) or (ERR1022476.contigs.RAST.CDS.2937 or ERR1022476.contigs.RAST.CDS.634 or ERR1022476.contigs.RAST.CDS.3302) or ERR1022476.contigs.RAST.CDS.791 | -
Hydrolysis of Glycyl-L-glutamate | Glycyl-L-glutamate + H2O ⇌ L-glutamate + Glycine | cytosol | 3.4.11.23 | (ERR1022476.contigs.RAST.CDS.2185 or ERR1022476.contigs.RAST.CDS.185) or (ERR1022476.contigs.RAST.CDS.634 or ERR1022476.contigs.RAST.CDS.2937 or ERR1022476.contigs.RAST.CDS.3302) or ERR1022476.contigs.RAST.CDS.791 | -
Hydrolysis of Glycylleucine | Glycylleucine + H2O ⇌ Glycine + L-leucine | cytosol | 3.4.11.2 | (ERR1022476.contigs.RAST.CDS.2185 or ERR1022476.contigs.RAST.CDS.185) or (ERR1022476.contigs.RAST.CDS.2937 or ERR1022476.contigs.RAST.CDS.634 or ERR1022476.contigs.RAST.CDS.3302) or ERR1022476.contigs.RAST.CDS.791 | -
Hydrolysis of Glycylphenylalanine | Glycylphenylalanine + H2O ⇌ Glycine + L-phenylalanine | cytosol | 3.4.11.2 | (ERR1022476.contigs.RAST.CDS.2185 or ERR1022476.contigs.RAST.CDS.185) or (ERR1022476.contigs.RAST.CDS.2937 or ERR1022476.contigs.RAST.CDS.634 or ERR1022476.contigs.RAST.CDS.3302) or ERR1022476.contigs.RAST.CDS.791 | -
Hydrolysis of Prolylglycine | Glycylproline + H2O ⇌ Glycine + L-proline | cytosol | 3.4.13.18 | (ERR1022476.contigs.RAST.CDS.185 or ERR1022476.contigs.RAST.CDS.2185) or (ERR1022476.contigs.RAST.CDS.3302 or ERR1022476.contigs.RAST.CDS.634 or ERR1022476.contigs.RAST.CDS.2937) or ERR1022476.contigs.RAST.CDS.791 | -
Hydrolysis of Glycyl-L-tyrosine | Glycyl-L-tyrosine + H2O ⇌ Glycine + L-tyrosine | cytosol | 3.4.11.23 | (ERR1022476.contigs.RAST.CDS.185 or ERR1022476.contigs.RAST.CDS.2185) or (ERR1022476.contigs.RAST.CDS.634 or ERR1022476.contigs.RAST.CDS.2937 or ERR1022476.contigs.RAST.CDS.3302) or ERR1022476.contigs.RAST.CDS.791 | -
Gly-Cys aminopeptidase | Gly-Cys + H2O → L-cysteine + Glycine | cytosol | - | (ERR1022476.contigs.RAST.CDS.185 or ERR1022476.contigs.RAST.CDS.2185) or (ERR1022476.contigs.RAST.CDS.2937 or ERR1022476.contigs.RAST.CDS.634 or ERR1022476.contigs.RAST.CDS.3302) or ERR1022476.contigs.RAST.CDS.791 | -

Genes: ERR1022476.contigs.RAST.CDS.185, ERR1022476.contigs.RAST.CDS.2185, ERR1022476.contigs.RAST.CDS.3302, ERR1022476.contigs.RAST.CDS.634, ERR1022476.contigs.RAST.CDS.2937, ERR1022476.contigs.RAST.CDS.791

Subsystem: Peptide metabolism